Organism: Cenchrus purpureus
Source: MapMan bin assignment (PLAZA 5.0)

Genes assigned to this bin (5):
GWHGAORA018642, GWHGAORA026939, GWHGAORA051984, GWHGAORA055258, GWHGAORA055300

MapMan bin: Protein homeostasis > autophagy > phagophore expansion > membrane shuttling > ATG9-2-18 membrane-recruiting complex > component ATG9
Identifier: 19.3.3.5.1.1
Parent bin: Protein homeostasis > autophagy > phagophore expansion > membrane shuttling > ATG9-2-18 membrane-recruiting complex
